A KEGG organism pathway
Organism: Cereibacter azotoformans (Prokaryotes > Bacteria > Alphaproteobacteria > Cereibacter)
Projected from a reference pathway through KEGG orthologs, so not all of it need apply to this organism.

Reaction sequence 1:
1) D-Glucuronate <=> D-Fructuronate (R01482, EC 5.3.1.12). Catalysed by glucuronate isomerase: uxaC (LV780_10995).
2) D-Fructuronate <=> D-Mannonate. D-Mannonate + NAD+ <=> D-Fructuronate + NADH + H+ (R02454, EC 1.1.1.57). Catalysed by fructuronate reductase: LV780_10960.
3) D-Mannonate <=> 2-Dehydro-3-deoxy-D-gluconate. D-Mannonate <=> 2-Dehydro-3-deoxy-D-gluconate + H2O (R05606, EC 4.2.1.8). Catalysed by mannonate dehydratase: uxuA (LV780_01820).
4) 2-Dehydro-3-deoxy-D-gluconate <=> 2-Dehydro-3-deoxy-6-phospho-D-gluconate. ATP + 2-Dehydro-3-deoxy-D-gluconate <=> ADP + 2-Dehydro-3-deoxy-6-phospho-D-gluconate (R01541, EC 2.7.1.45). Catalysed by 2-dehydro-3-deoxygluconokinase: LV780_11005.
5) 2-Dehydro-3-deoxy-6-phospho-D-gluconate <=> Pyruvate + D-Glyceraldehyde 3-phosphate. 2-Dehydro-3-deoxy-6-phospho-D-gluconate <=> D-Glyceraldehyde 3-phosphate + Pyruvate (R05605, EC 4.1.2.14). Catalysed by 2-dehydro-3-deoxyphosphogluconate aldolase / (4S)-4-hydroxy-2-oxoglutarate aldolase: eda (LV780_05535).

Further reactions:
* UDP-glucose <=> UDP-glucuronate. UDP-glucose + H2O + 2 NAD+ <=> UDP-glucuronate + 2 NADH + 2 H+ (R00286, EC 1.1.1.22). Catalysed by UDPglucose 6-dehydrogenase: LV780_02600, LV780_20060.
* Xylitol <=> D-Xylulose. Xylitol + NAD+ <=> D-Xylulose + NADH + H+ (R01896, EC 1.1.1.9). Catalysed by D-xylulose reductase: LV780_17855.
* D-Xylulose <=> D-Xylulose 5-phosphate. ATP + D-Xylulose <=> ADP + D-Xylulose 5-phosphate (R01639, EC 2.7.1.17). Catalysed by xylulokinase: xylB (LV780_14960).
* D-Glucose 1-phosphate => UDP-glucose. UTP + D-Glucose 1-phosphate <=> Diphosphate + UDP-glucose (R00289, EC 2.7.7.9). Catalysed by UTP--glucose-1-phosphate uridylyltransferase: LV780_08680, galU (LV780_14285), LV780_20055.
* D-Galacturonate <=> D-Tagaturonate (R01983, EC 5.3.1.12). Catalysed by glucuronate isomerase: uxaC.
* D-Xylonate <=> 2-Dehydro-3-deoxy-D-xylonate. D-Xylonate <=> 2-Dehydro-3-deoxy-D-xylonate + H2O (R02429, EC 4.2.1.82). Catalysed by xylonate dehydratase: LV780_06570.
* D-Xylose <=> D-Xylulose (R01432, EC 5.3.1.5). Catalysed by xylose isomerase: xylA (LV780_14965).
* 5-Dehydro-4-deoxy-D-glucuronate <=> (4S)-4,6-Dihydroxy-2,5-dioxohexanoate (R04383, EC 5.3.1.17). Catalysed by 4-deoxy-L-threo-5-hexosulose-uronate ketol-isomerase: kduI (LV780_10970).
* 4-Deoxy-L-threo-hex-4-enopyranuronate <=> 5-Dehydro-4-deoxy-D-glucuronate (R13196, EC 4.2.99.25). Catalysed by unsaturated pyranuronate lyase: LV780_10975.
* 2-Dehydro-3-deoxy-D-gluconate <=> (4S)-4,6-Dihydroxy-2,5-dioxohexanoate. 2-Dehydro-3-deoxy-D-gluconate + NAD+ <=> (4S)-4,6-Dihydroxy-2,5-dioxohexanoate + NADH + H+ (R01542, EC 1.1.1.127). Catalysed by 2-dehydro-3-deoxy-D-gluconate 5-dehydrogenase: LV780_07025, kduD (LV780_10965).
* D-Ribulose 5-phosphate <=> D-Xylulose 5-phosphate (R01529, EC 5.1.3.1). Catalysed by ribulose-phosphate 3-epimerase: rpe (LV780_06805).
* D-Ribulose 1-phosphate <=> Glycerone phosphate + Glycolaldehyde (R12696, EC 4.1.2.17). Catalysed by L-fuculose-phosphate aldolase: LV780_10925.
* Ribitol <=> D-Ribulose. Ribitol + NAD+ <=> D-Ribulose + NADH + H+ (R01895, EC 1.1.1.56). Catalysed by ribitol 2-dehydrogenase: LV780_17810.

Name of this pathway: Pentose and glucuronate interconversions - Cereibacter azotoformans
KEGG pathway cazt00040
Class: Metabolism > Carbohydrate metabolism

Modules complete in this genome:
* Glucuronate degradation, glucuronate => pyruvate + glyceraldehyde-3P (M00061)
